EMBL GEMs Methyloceanibacter superfactus R 67175: Alternate Carbon Metabolism
Organism: Methyloceanibacter superfactus R 67175
52 reactions and 37 genes.
The model file names no subsystems; reactions are grouped by the subsystem or pathway that their identifiers have in BiGG, VMH, KEGG or MetaCyc, so a group may be only a fragment of its pathway.

1. 5-dehydro-D-gluconate reductase, EC 1.1.1.69
   5-Dehydro-D-gluconate + H+ + NADPH <=> D-Gluconate + NADP+  (cytosol)
   Genes: WP_069442687.1

2. Arabinose-5-phosphate isomerase, EC 5.3.1.13
   D-Ribulose 5-phosphate <=> D-Arabinose 5-phosphate  (cytosol)
   Genes: WP_069441572.1

3. N-acetylmuramate 6-phosphate hydrolase, EC 4.2.1.126
   N-acetylmuramate 6-phosphate + H2O => N-Acetyl-D-glucosamine 6-phosphate + D-Lactate  (cytosol)

4. Alcohol dehydrogenase (methanol), EC 1.1.1.244
   Methanol + NAD+ <=> Formaldehyde + H+ + NADH  (cytosol)

5. Aldehyde dehydrogenase (acetaldehyde, NAD), EC 1.2.1.5
   Acetaldehyde + H2O + NAD+ => Acetate + 2 H+ + NADH  (cytosol)
   Genes: WP_069441043.1 or WP_069441440.1

6. Aldehyde dehydrogenase (acetaldehyde, NADP), EC 1.2.1.5
   Acetaldehyde + H2O + NADP+ => Acetate + 2 H+ + NADPH  (cytosol)
   Genes: WP_069441043.1

7. Aldehyde dehydrogenase (propanal, NADP)
   H2O + NADP+ + Propanal => 2 H+ + NADPH + Propionate (n-C3:0)  (cytosol)
   Genes: WP_069441043.1

8. Acetate-CoA ligase (ADP-forming), EC 6.2.1.13
   ATP + CoA + Propionate (n-C3:0) => ADP + Phosphate + Propanoyl-CoA  (cytosol)
   Genes: WP_069440413.1

9. Pyruvate synthase
   2-Oxobutanoate + CoA + Ferredoxin (oxidized form 4:2) <=> CO2 + H+ + Propanoyl-CoA + Ferredoxin (reduced form 4:2)  (cytosol)

10. 3-methyl-2-oxopentanoate dehydrogenase (ferredoxin)
   (S)-3-Methyl-2-oxopentanoate + CoA + Ferredoxin (oxidized form 4:2) <=> CO2 + H+ + 2-Methylbutanoyl-CoA + Ferredoxin (reduced form 4:2)  (cytosol)

11. Allantoate amidohydrolase, EC 3.5.3.9
   Allantoate + 2 H+ + 2 H2O => CO2 + 2 Ammonium + (-)-Ureidoglycolate  (cytosol)

12. L-fucose isomerase, EC 5.3.1.3
   D Arabinose <=> D-Ribulose  (cytosol)
   Genes: WP_069440424.1

13. 3,5-cyclic-nucleotide phosphodiesterase
   H2O + Cyclic diguanosine monophosphate => H+ + 5-Phosphoguanylyl(3->5)guanosine  (cytosol)
   Genes: WP_069440596.1 or WP_069441397.1 or WP_069441903.1 or WP_069442304.1 or WP_083239084.1

14. 2,4-dihydroxyhept-2-ene-1,7-dioic acid aldolase, EC 4.1.2.52
   2,4-Dihydroxyhept-2-enedioate => Pyruvate + Succinic semialdehyde  (cytosol)
   Genes: WP_069442123.1

15. D(-)-tartrate dehydratase, EC 4.2.1.81
   D-tartrate => H2O + Oxaloacetate  (cytosol)
   Genes: WP_069442629.1

16. Galactarate dehydratase, EC 4.2.1.42
   D-Galactarate => 5-Dehydro-4-deoxy-D-glucarate + H2O  (cytosol)

17. 5-dehydro-4-deoxyglucarate aldolase, EC 4.1.2.20
   5-Dehydro-4-deoxy-D-glucarate => 2-Hydroxy-3-oxopropanoate + Pyruvate  (cytosol)
   Genes: WP_069442123.1

18. Hydroxypyruvate isomerase, EC 5.3.1.22
   Hydroxypyruvate <=> 2-Hydroxy-3-oxopropanoate  (cytosol)

19. Tartronate semialdehyde reductase, EC 1.1.1.60
   2-Hydroxy-3-oxopropanoate + H+ + NADH <=> (R)-Glycerate + NAD+  (cytosol)
   Genes: WP_069441247.1

20. Galactokinase, EC 2.7.1.6
   ATP + D-Galactose <=> ADP + Alpha-D-Galactose 1-phosphate + H+  (cytosol)

21. Aldose-1-epimerase, EC 5.1.3.3
   Beta D-Galactose => D-Galactose  (periplasm)
   Genes: WP_069440536.1

22. Hexokinase (D-fructose:ATP), EC 2.7.1.4
   ATP + D-Fructose => ADP + D-Fructose 6-phosphate + H+  (cytosol)

23. Mannose-6-phosphate isomerase, EC 5.3.1.8
   D-Mannose 6-phosphate <=> D-Fructose 6-phosphate  (cytosol)

24. Hydroxypyruvate reductase (NADH), EC 1.1.1.81
   H+ + Hydroxypyruvate + NADH => (R)-Glycerate + NAD+  (cytosol)
   Genes: WP_069440579.1 or WP_069440863.1

25. L-idonate 5-dehydrogenase, EC 1.1.1.366
   5-Dehydro-D-gluconate + H+ + NADH <=> L-Idonate + NAD+  (cytosol)

26. Lactaldehyde dehydrogenase, EC 1.2.1.22
   H2O + L-Lactaldehyde + NAD+ => 2 H+ + L-Lactate + NADH  (cytosol)
   Genes: WP_069441043.1

27. Methylmalonyl-CoA mutase
   Succinyl-CoA => (S)-Methylmalonyl-CoA  (cytosol)
   Genes: WP_069441528.1

28. Methylmalonyl-CoA epimerase, EC 5.1.99.1
   (R)-Methylmalonyl-CoA <=> (S)-Methylmalonyl-CoA  (cytosol)
   Genes: WP_069442663.1

29. Methylmalonyl-CoA mutase, EC 5.4.99.2
   Succinyl-CoA => (R)-Methylmalonyl-CoA  (cytosol)
   Genes: WP_069441303.1 or WP_069441528.1 or (WP_069441188.1 and WP_069441189.1)

30. Phosphoglycolate phosphatase, EC 3.1.3.18
   2-Phosphoglycolate + H2O => Glycolate + Phosphate  (cytosol)
   Genes: WP_069441015.1 or WP_069441261.1 or WP_083239023.1

31. Glycolate oxidase
   Glycolate + Ubiquinone-8 => Glyoxylate + Ubiquinol-8  (cytosol)
   Genes: WP_083239208.1 and WP_083239218.1

32. Glycolate oxidase
   Glycolate + Menaquinone 8 => Glyoxylate + Menaquinol 8  (cytosol)
   Genes: WP_083239208.1 and WP_083239218.1

33. Glycolate oxidase
   2-Demethylmenaquinone 8 + Glycolate => 2-Demethylmenaquinol 8 + Glyoxylate  (cytosol)
   Genes: WP_083239208.1 and WP_083239218.1

34. Phosphoglucomutase, EC 5.4.2.5
   D-Glucose 1-phosphate <=> D-Glucose 6-phosphate  (cytosol)
   Genes: WP_069441240.1

35. Alpha,alpha-trehalose-phosphate synthase (UDP-forming), EC 2.4.1.15
   D-Glucose 6-phosphate + UDPglucose => H+ + Alpha,alpha'-Trehalose 6-phosphate + UDP  (cytosol)
   Genes: WP_069442516.1

36. Trehalose-phosphatase, EC 3.1.3.12
   H2O + Alpha,alpha'-Trehalose 6-phosphate => Phosphate + Trehalose  (cytosol)
   Genes: WP_069442516.1

37. Maltose trehalose isomerase, EC 5.4.99.16
   Trehalose <=> Maltose  (cytosol)
   Genes: WP_069442411.1

38. Amylomaltase (maltotriose), EC 2.4.1.25
   Maltose + Maltotriose => D-Glucose + Maltotetraose  (cytosol)
   Genes: WP_083239407.1 or WP_083239408.1

39. Amylomaltase (maltotetraose), EC 2.4.1.25
   Maltose + Maltotetraose => D-Glucose + Maltopentaose  (cytosol)
   Genes: WP_083239407.1 or WP_083239408.1

40. Amylomaltase (maltopentaose), EC 2.4.1.25
   Maltose + Maltopentaose => D-Glucose + Maltohexaose  (cytosol)
   Genes: WP_083239407.1 or WP_083239408.1

41. Amylomaltase (maltohexaose), EC 2.4.1.25
   Maltose + Maltohexaose => D-Glucose + Maltoheptaose  (cytosol)
   Genes: WP_083239407.1 or WP_083239408.1

42. Maltodextrin glucosidase (maltoheptaose), EC 3.2.1.20
   H2O + Maltoheptaose => D-Glucose + Maltohexaose  (cytosol)

43. Maltodextrin glucosidase (maltohexaose), EC 3.2.1.20
   H2O + Maltohexaose => D-Glucose + Maltopentaose  (cytosol)

44. Maltodextrin glucosidase (maltopentaose), EC 3.2.1.74
   H2O + Maltopentaose => D-Glucose + Maltotetraose  (cytosol)

45. Maltodextrin glucosidase (maltotetraose)
   H2O + Maltotetraose => D-Glucose + Maltotriose  (cytosol)

46. Phosphomannomutase, EC 5.4.2.8
   D-Mannose 1-phosphate <=> D-Mannose 6-phosphate  (cytosol)
   Genes: WP_069441240.1

47. Phosphopentomutase, EC 5.4.2, 5.4.2.2, 5.4.2.7
   Alpha-D-Ribose 1-phosphate <=> Alpha-D-Ribose 5-phosphate  (cytosol)
   Genes: WP_069441240.1

48. UDPglucose 4-epimerase, EC 5.1.3.2
   UDPglucose <=> UDPgalactose  (cytosol)
   Genes: WP_069441943.1 or WP_069442274.1

49. Gamma-glutamyl-gamma aminobutyric acid dehydrogenase, EC 1.2.1.-
   Gamma-glutamyl-gamma-butyraldehyde + H2O + NADP+ <=> Gamma-glutamyl-gamma aminobutyric acid + 2 H+ + NADPH  (cytosol)

50. Gamma-glutamyl-gamma-aminobutyric acid hydrolase, EC 3.5.1.94
   Gamma-glutamyl-gamma aminobutyric acid + H2O => 4-Aminobutanoate + L-Glutamate  (cytosol)
   Genes: WP_069441442.1

51. Gamma glutamyl putrescine synthase, EC 6.3.1.11
   ATP + L-Glutamate + Putrescine => ADP + Gamma-glutamyl-putrescine + H+ + Phosphate  (cytosol)
   Genes: WP_069441441.1

52. Gamma glutamyl putrescine oxidase
   Gamma-glutamyl-putrescine + H2O + O2 => Gamma-glutamyl-gamma-butyraldehyde + Hydrogen peroxide + Ammonium  (cytosol)
   Genes: WP_069440938.1